Fatty acid biosynthesis in Motilibacter rhizosphaerae

Class: Lipid metabolism. Proteins placed by automatic annotation (unreviewed entries).

Member: beta-ketoacyl-[acyl-carrier-protein] synthase III (EC 2.3.1.180). Genes: fabH (EV189_1440, A0A4V2F4K8)
  malonyl-[ACP] + acetyl-CoA + H(+) = 3-oxobutanoyl-[ACP] + CO2 + CoA [RHEA:12080]
Member: beta-ketoacyl-[acyl-carrier-protein] synthase I (EC 2.3.1.41); beta-ketoacyl-[acyl-carrier-protein] synthase II (EC 2.3.1.179). Genes: EV189_1442 (A0A4Q7NRK0)
  a fatty acyl-[ACP] + malonyl-[ACP] + H(+) = a 3-oxoacyl-[ACP] + holo-[ACP] + CO2 [RHEA:22836]
  (9Z)-hexadecenoyl-[ACP] + malonyl-[ACP] + H(+) = 3-oxo-(11Z)-octadecenoyl-[ACP] + holo-[ACP] + CO2 [RHEA:55040]
Other members. Genes: acpP (EV189_1441, A0A4Q7NS47)
